(R)-pantothenate biosynthesis in Penicillium digitatum PHI26

Class: Cofactor biosynthesis. Proteins placed by automatic annotation (unreviewed entries).

Sub-pathway: (R)-pantoate from 3-methyl-2-oxobutanoate
Step 1 of 2: 3-methyl-2-oxobutanoate hydroxymethyltransferase (EC 2.1.2.11). Genes: PDIG_50840 (K9FSF1), PDIG_44360 (K9FVG9)
  (6R)-5,10-methylene-5,6,7,8-tetrahydrofolate + 3-methyl-2-oxobutanoate + H2O = 2-dehydropantoate + (6S)-5,6,7,8-tetrahydrofolate [RHEA:11824]

Sub-pathway: (R)-pantothenate from (R)-pantoate and beta-alanine
Step 1 of 1: pantoate--beta-alanine ligase (AMP-forming) (EC 6.3.2.1). Genes: PDIG_26570 (K9G206)
  (R)-pantoate + beta-alanine + ATP = (R)-pantothenate + AMP + diphosphate + H(+) [RHEA:10912]
